Transport, extracellular in Lachnospiraceae nov ERR1204058 (part 2 of 2)
Subsystem of AGORA2 Lachnospiraceae nov ERR1204058, a genome-scale metabolic model of Lachnospiraceae nov ERR1204058, version 2.01. It holds 114 reactions and 105 genes.
Reactions are grouped by the subsystem they have in other AGORA2 strains.

53. Mercury (Hg+2) ABC transporter (HG2abc)
   ATP [cytoplasm] + H2O [cytoplasm] + Hg2+ [cytoplasm] => ADP [cytoplasm] + H+ [cytoplasm] + Hg2+ [extracellular] + phosphate [cytoplasm]
   Genes: ERR1204058.contigs.RAST.CDS.2025 or ERR1204058.contigs.RAST.CDS.619 or ERR1204058.contigs.RAST.CDS.222 or ERR1204058.contigs.RAST.CDS.3547
   MetaNetX MNXR2956

54. Hypoxanthine Transport (HYXNt)
   Hypoxanthine [extracellular] <=> Hypoxanthine [cytoplasm]
   Genes: ERR1204058.contigs.RAST.CDS.3271
   MetaNetX MNXR100749

55. L-isoleucine transport via ABC system (ILEabc)
   ATP [cytoplasm] + H2O [cytoplasm] + L-isoleucine [extracellular] => ADP [cytoplasm] + H+ [cytoplasm] + L-isoleucine [cytoplasm] + phosphate [cytoplasm]
   Genes: ERR1204058.contigs.RAST.CDS.3209 or ERR1204058.contigs.RAST.CDS.3213 or ERR1204058.contigs.RAST.CDS.3211 or ERR1204058.contigs.RAST.CDS.3210 or ERR1204058.contigs.RAST.CDS.3212
   MetaNetX MNXR3094

56. L-isoleucine reversible transport via proton symport (ILEt2r)
   H+ [extracellular] + L-isoleucine [extracellular] <=> H+ [cytoplasm] + L-isoleucine [cytoplasm]
   Genes: ERR1204058.contigs.RAST.CDS.784
   MetaNetX MNXR3095

57. lactose transport via ABC system (import) (LCTSabc)
   ATP [cytoplasm] + H2O [cytoplasm] + Lactose [extracellular] => ADP [cytoplasm] + H+ [cytoplasm] + Lactose [cytoplasm] + phosphate [cytoplasm]
   Genes: (ERR1204058.contigs.RAST.CDS.3459 or ERR1204058.contigs.RAST.CDS.363) and unknown gene and ERR1204058.contigs.RAST.CDS.3460
   MetaNetX MNXR3207

58. L-leucine transport via ABC system (LEUabc)
   ATP [cytoplasm] + H2O [cytoplasm] + L-leucine [extracellular] => ADP [cytoplasm] + H+ [cytoplasm] + L-leucine [cytoplasm] + phosphate [cytoplasm]
   Genes: ERR1204058.contigs.RAST.CDS.3209 or ERR1204058.contigs.RAST.CDS.3213 or ERR1204058.contigs.RAST.CDS.3211 or ERR1204058.contigs.RAST.CDS.3210 or ERR1204058.contigs.RAST.CDS.3212
   MetaNetX MNXR3222

59. L-leucine reversible transport via proton symport (LEUt2r)
   H+ [extracellular] + L-leucine [extracellular] <=> H+ [cytoplasm] + L-leucine [cytoplasm]
   Genes: ERR1204058.contigs.RAST.CDS.784
   MetaNetX MNXR3223

60. maltohexaose transport via ABC system (MALTHXabc)
   ATP [cytoplasm] + H2O [cytoplasm] + Maltohexaose [extracellular] => ADP [cytoplasm] + H+ [cytoplasm] + Maltohexaose [cytoplasm] + phosphate [cytoplasm]
   Genes: ERR1204058.contigs.RAST.CDS.1261 or ERR1204058.contigs.RAST.CDS.951 or ERR1204058.contigs.RAST.CDS.3707 or ERR1204058.contigs.RAST.CDS.1259 or ERR1204058.contigs.RAST.CDS.2683 or ERR1204058.contigs.RAST.CDS.950 or ERR1204058.contigs.RAST.CDS.3709 or ERR1204058.contigs.RAST.CDS.953
   MetaNetX MNXR55687

61. Maltotriose transport via ABC system (MALTTRabc), EC 3.6.3
   ATP [cytoplasm] + H2O [cytoplasm] + maltotriose [extracellular] => ADP [cytoplasm] + H+ [cytoplasm] + maltotriose [cytoplasm] + phosphate [cytoplasm]
   Genes: (ERR1204058.contigs.RAST.CDS.3709 or ERR1204058.contigs.RAST.CDS.953) and unknown gene and (ERR1204058.contigs.RAST.CDS.3707 or ERR1204058.contigs.RAST.CDS.2683 or ERR1204058.contigs.RAST.CDS.1259 or ERR1204058.contigs.RAST.CDS.950) and (ERR1204058.contigs.RAST.CDS.1261 or ERR1204058.contigs.RAST.CDS.951)
   MetaNetX MNXR55689

62. maltose transport via ABC system (MALTabc), EC 3.6.3.19
   ATP [cytoplasm] + H2O [cytoplasm] + Maltose [extracellular] => ADP [cytoplasm] + H+ [cytoplasm] + Maltose [cytoplasm] + phosphate [cytoplasm]
   Genes: ((ERR1204058.contigs.RAST.CDS.1982 or ERR1204058.contigs.RAST.CDS.510) and (ERR1204058.contigs.RAST.CDS.509 or ERR1204058.contigs.RAST.CDS.824) and ERR1204058.contigs.RAST.CDS.1108) or ERR1204058.contigs.RAST.CDS.845 or ((ERR1204058.contigs.RAST.CDS.363 or ERR1204058.contigs.RAST.CDS.3459) and unknown gene and ERR1204058.contigs.RAST.CDS.3460) or ((ERR1204058.contigs.RAST.CDS.950 or ERR1204058.contigs.RAST.CDS.3707 or ERR1204058.contigs.RAST.CDS.1259 or ERR1204058.contigs.RAST.CDS.2683) and (ERR1204058.contigs.RAST.CDS.1261 or ERR1204058.contigs.RAST.CDS.951) and (ERR1204058.contigs.RAST.CDS.3709 or ERR1204058.contigs.RAST.CDS.953))
   MetaNetX MNXR3403

63. maltose transport via PEP:Pyr PTS (MALTpts)
   Maltose [extracellular] + Phosphoenolpyruvate [cytoplasm] => Maltose 6-phosphate [cytoplasm] + Pyruvate [cytoplasm]
   Genes: (ERR1204058.contigs.RAST.CDS.2132 or ERR1204058.contigs.RAST.CDS.3108) and unknown genes and (ERR1204058.contigs.RAST.CDS.2131 or ERR1204058.contigs.RAST.CDS.3061 or ERR1204058.contigs.RAST.CDS.334 or ERR1204058.contigs.RAST.CDS.3109)
   MetaNetX MNXR3404

64. D-mannose transport via PEP:Pyr PTS (MANpts)
   D-Mannose [extracellular] + Phosphoenolpyruvate [cytoplasm] => D-Mannose 6-phosphate [cytoplasm] + Pyruvate [cytoplasm]
   Genes: (ERR1204058.contigs.RAST.CDS.334 or ERR1204058.contigs.RAST.CDS.3061 or ERR1204058.contigs.RAST.CDS.2131 or ERR1204058.contigs.RAST.CDS.3109) and unknown genes and (ERR1204058.contigs.RAST.CDS.2132 or ERR1204058.contigs.RAST.CDS.3108)
   MetaNetX MNXR3429

65. Melibiose transport in via symport, reversible (MELIBt2r)
   H+ [extracellular] + Melibiose [extracellular] <=> H+ [cytoplasm] + Melibiose [cytoplasm]
   Genes: ERR1204058.contigs.RAST.CDS.883
   MetaNetX MNXR3479

66. L-methionyl-L-alanine transport via ABC system (METALAabc)
   ATP [cytoplasm] + H2O [cytoplasm] + L-methionyl-L-alanine [extracellular] => ADP [cytoplasm] + H+ [cytoplasm] + L-methionyl-L-alanine [cytoplasm] + phosphate [cytoplasm]
   Genes: ERR1204058.contigs.RAST.CDS.3659 or ERR1204058.contigs.RAST.CDS.1481 or ERR1204058.contigs.RAST.CDS.1479 or ERR1204058.contigs.RAST.CDS.3660 or ERR1204058.contigs.RAST.CDS.1480 or ERR1204058.contigs.RAST.CDS.3356 or ERR1204058.contigs.RAST.CDS.1482
   MetaNetX MNXR79907

67. D-methionine transport via ABC system (METDabc)
   ATP [cytoplasm] + H2O [cytoplasm] + D-Methionine [extracellular] => ADP [cytoplasm] + H+ [cytoplasm] + D-Methionine [cytoplasm] + phosphate [cytoplasm]
   Genes: ERR1204058.contigs.RAST.CDS.2829 and ERR1204058.contigs.RAST.CDS.2830 and unknown gene
   MetaNetX MNXR3489

68. L-methionine S-oxide transport via ABC system (METSOX1abc)
   ATP [cytoplasm] + H2O [cytoplasm] + L-Methionine Sulfoxide [extracellular] => ADP [cytoplasm] + H+ [cytoplasm] + L-Methionine Sulfoxide [cytoplasm] + phosphate [cytoplasm]
   Genes: ERR1204058.contigs.RAST.CDS.2829 and ERR1204058.contigs.RAST.CDS.2830 and unknown gene
   MetaNetX MNXR3496

69. L-methionine R-oxide transport via ABC system (METSOX2abc)
   ATP [cytoplasm] + H2O [cytoplasm] + L-methionine-R-sulfoxide [extracellular] => ADP [cytoplasm] + H+ [cytoplasm] + L-methionine-R-sulfoxide [cytoplasm] + phosphate [cytoplasm]
   Genes: ERR1204058.contigs.RAST.CDS.2830 and ERR1204058.contigs.RAST.CDS.2829 and unknown gene
   MetaNetX MNXR27805

70. L-methionine transport via ABC system (METabc)
   ATP [cytoplasm] + H2O [cytoplasm] + L-methionine [extracellular] => ADP [cytoplasm] + H+ [cytoplasm] + L-methionine [cytoplasm] + phosphate [cytoplasm]
   Genes: ERR1204058.contigs.RAST.CDS.2829 and ERR1204058.contigs.RAST.CDS.2830 and unknown gene
   MetaNetX MNXR3503

71. magnesium transport via ABC system (MG2abc), EC 3.6.3.2
   ATP [cytoplasm] + H2O [cytoplasm] + magnesium [extracellular] => ADP [cytoplasm] + H+ [cytoplasm] + magnesium [cytoplasm] + phosphate [cytoplasm]
   MetaNetX MNXR3513

72. Menaquinone secretion (menaquinone 7) (MK7te)
   Menaquinone 7 [extracellular] => Menaquinone 7 [cytoplasm]
   MetaNetX MNXR80882

73. mannitol transport via PEP:Pyr PTS (MNLpts)
   D-Mannitol [extracellular] + Phosphoenolpyruvate [cytoplasm] => D-Mannitol 1-phosphate [cytoplasm] + Pyruvate [cytoplasm]
   Genes: unknown gene and (ERR1204058.contigs.RAST.CDS.2131 or ERR1204058.contigs.RAST.CDS.3061 or ERR1204058.contigs.RAST.CDS.334 or ERR1204058.contigs.RAST.CDS.3109) and unknown genes and (ERR1204058.contigs.RAST.CDS.3108 or ERR1204058.contigs.RAST.CDS.2132)
   MetaNetX MNXR38088

74. manganese transport in via proton symport (MNt2)
   H+ [extracellular] + Mn2+ [extracellular] => H+ [cytoplasm] + Mn2+ [cytoplasm]
   MetaNetX MNXR69476

75. Nicotinic acid transport by proton symport reversible (NACt2r)
   H+ [cytoplasm] + Nicotinate [cytoplasm] <=> H+ [extracellular] + Nicotinate [extracellular]

76. Sodium Proton Antiporter (H:Na Is 1:1) (NAt3_1)
   H+ [extracellular] + Sodium [cytoplasm] <=> H+ [cytoplasm] + Sodium [extracellular]
   Genes: ERR1204058.contigs.RAST.CDS.1015 or ERR1204058.contigs.RAST.CDS.1350 or (unknown gene and (ERR1204058.contigs.RAST.CDS.1350 or ERR1204058.contigs.RAST.CDS.1015))
   MetaNetX MNXR101803

77. Transport of Ammonium ion (NH4tb), EC 3.2.1.18
   Ammonium [extracellular] <=> Ammonium [cytoplasm]
   MetaNetX MNXR82602

78. nitrate transport via ABC system (NO3abc)
   ATP [cytoplasm] + H2O [cytoplasm] + Nitrate [extracellular] => ADP [cytoplasm] + H+ [cytoplasm] + Nitrate [cytoplasm] + phosphate [cytoplasm]
   Genes: ERR1204058.contigs.RAST.CDS.2263
   MetaNetX MNXR19979

79. O2 transport in via diffusion (O2t5i)
   O2 [extracellular] => O2 [cytoplasm]

80. Octadecanoate transport via proton symport (OCDCAt2)
   H+ [extracellular] + octadecanoate (n-C18:0) [extracellular] => H+ [cytoplasm] + octadecanoate (n-C18:0) [cytoplasm]
   MetaNetX MNXR3943

81. Lead (Pb+2) ABC transporter (PBt)
   ATP [cytoplasm] + H2O [cytoplasm] + Lead [cytoplasm] => ADP [cytoplasm] + H+ [cytoplasm] + Lead [extracellular] + phosphate [cytoplasm]
   Genes: ERR1204058.contigs.RAST.CDS.3547 or ERR1204058.contigs.RAST.CDS.222 or ERR1204058.contigs.RAST.CDS.2025 or ERR1204058.contigs.RAST.CDS.619
   MetaNetX MNXR94339

82. L-phenylalanine reversible transport via proton symport (PHEt2r)
   H+ [extracellular] + L-phenylalanine [extracellular] <=> H+ [cytoplasm] + L-phenylalanine [cytoplasm]
   MetaNetX MNXR29122

83. phosphate transport via ABC system (PIabc), EC 3.6.3.27
   ATP [cytoplasm] + H2O [cytoplasm] + phosphate [extracellular] => ADP [cytoplasm] + H+ [cytoplasm] + 2 phosphate [cytoplasm]
   Genes: ERR1204058.contigs.RAST.CDS.2362 and ERR1204058.contigs.RAST.CDS.2360 and ERR1204058.contigs.RAST.CDS.2363 and ERR1204058.contigs.RAST.CDS.2361
   MetaNetX MNXR4293

84. PIt7ir
   3 Sodium [extracellular] + phosphate [extracellular] => 3 Sodium [cytoplasm] + phosphate [cytoplasm]
   Genes: ERR1204058.contigs.RAST.CDS.1784 or ERR1204058.contigs.RAST.CDS.2358

85. Pantothenate sodium symporter (PNTOt4)
   Sodium [extracellular] + (R)-Pantothenate [extracellular] => Sodium [cytoplasm] + (R)-Pantothenate [cytoplasm]
   MetaNetX MNXR103054

86. proline transporter (PROt4r)
   Sodium [extracellular] + L-proline [extracellular] <=> Sodium [cytoplasm] + L-proline [cytoplasm]
   Genes: ERR1204058.contigs.RAST.CDS.3128
   MetaNetX MNXR4455

87. Putrescine-ABC transport (PTRCabc), EC 3.6.3.31
   ATP [cytoplasm] + H2O [cytoplasm] + Putrescine [extracellular] => ADP [cytoplasm] + H+ [cytoplasm] + phosphate [cytoplasm] + Putrescine [cytoplasm]
   Genes: (ERR1204058.contigs.RAST.CDS.1849 or ERR1204058.contigs.RAST.CDS.2632) and (ERR1204058.contigs.RAST.CDS.1730 or ERR1204058.contigs.RAST.CDS.2635 or ERR1204058.contigs.RAST.CDS.1846) and (ERR1204058.contigs.RAST.CDS.1847 or ERR1204058.contigs.RAST.CDS.2634) and unknown gene and ERR1204058.contigs.RAST.CDS.2633 and unknown genes
   MetaNetX MNXR29076

88. riboflavin transport in via proton symport reversible (RIBFLVt2r)
   H+ [extracellular] + Riboflavin [extracellular] <=> H+ [cytoplasm] + Riboflavin [cytoplasm]
   Genes: ERR1204058.contigs.RAST.CDS.2274
   MetaNetX MNXR4624

89. salicin transport via PEP:Pyr PTS (SALCpts)
   Phosphoenolpyruvate [cytoplasm] + Salicin [extracellular] => Pyruvate [cytoplasm] + Salicin 6-phosphate [cytoplasm]
   Genes: unknown genes and (ERR1204058.contigs.RAST.CDS.3108 or ERR1204058.contigs.RAST.CDS.2132) and unknown gene and (ERR1204058.contigs.RAST.CDS.3109 or ERR1204058.contigs.RAST.CDS.3061 or ERR1204058.contigs.RAST.CDS.2131 or ERR1204058.contigs.RAST.CDS.334)
   MetaNetX MNXR55898

90. D sorbitol transport via PEPPyr PTS (SBTpts)
   Phosphoenolpyruvate [cytoplasm] + D-glucitol [extracellular] => Pyruvate [cytoplasm] + D-Sorbitol 6-phosphate [cytoplasm]
   Genes: (ERR1204058.contigs.RAST.CDS.334 or ERR1204058.contigs.RAST.CDS.2131 or ERR1204058.contigs.RAST.CDS.3061 or ERR1204058.contigs.RAST.CDS.3109) and unknown genes and (ERR1204058.contigs.RAST.CDS.2132 or ERR1204058.contigs.RAST.CDS.3108) and unknown gene
   MetaNetX MNXR4785

91. Siroheme transport via ABC system (SHEMEabc)
   ATP [cytoplasm] + H2O [cytoplasm] + Siroheme [extracellular] => ADP [cytoplasm] + H+ [cytoplasm] + phosphate [cytoplasm] + Siroheme [cytoplasm]

92. sulfate transport in via proton symport (SO4t2)
   H+ [extracellular] + sulfate [extracellular] <=> H+ [cytoplasm] + sulfate [cytoplasm]
   Genes: ERR1204058.contigs.RAST.CDS.3252
   MetaNetX MNXR4870

93. spermidine transport via ABC system (SPMDabc), EC 3.6.3.31
   ATP [cytoplasm] + H2O [cytoplasm] + Spermidine [extracellular] => ADP [cytoplasm] + H+ [cytoplasm] + phosphate [cytoplasm] + Spermidine [cytoplasm]
   Genes: (ERR1204058.contigs.RAST.CDS.1849 or ERR1204058.contigs.RAST.CDS.2632) and (ERR1204058.contigs.RAST.CDS.1730 or ERR1204058.contigs.RAST.CDS.2635 or ERR1204058.contigs.RAST.CDS.1846) and (ERR1204058.contigs.RAST.CDS.1847 or ERR1204058.contigs.RAST.CDS.2634) and unknown gene and ERR1204058.contigs.RAST.CDS.2633 and unknown genes
   MetaNetX MNXR29075

94. Succinate transport via diffusion (SUCCt)
   Succinate [cytoplasm] <=> Succinate [extracellular]

95. sucrose transport via PEP:Pyr PTS (SUCpts), EC 2.7.1.69
   Phosphoenolpyruvate [cytoplasm] + Sucrose [extracellular] => Pyruvate [cytoplasm] + Sucrose 6-phosphate [cytoplasm]
   Genes: (ERR1204058.contigs.RAST.CDS.3108 or ERR1204058.contigs.RAST.CDS.2132) and unknown genes and (ERR1204058.contigs.RAST.CDS.3061 or ERR1204058.contigs.RAST.CDS.2131 or ERR1204058.contigs.RAST.CDS.334 or ERR1204058.contigs.RAST.CDS.3109)
   MetaNetX MNXR4963

96. taurine transport via ABC system (TAURabc), EC 3.6.3.36
   ATP [cytoplasm] + H2O [cytoplasm] + Taurine [extracellular] => ADP [cytoplasm] + H+ [cytoplasm] + phosphate [cytoplasm] + Taurine [cytoplasm]
   Genes: ERR1204058.contigs.RAST.CDS.2263
   MetaNetX MNXR4988

97. thiamine transport via ABC system (THMabc)
   ATP [cytoplasm] + H2O [cytoplasm] + Thiamin [extracellular] => ADP [cytoplasm] + H+ [cytoplasm] + phosphate [cytoplasm] + Thiamin [cytoplasm]
   MetaNetX MNXR5051

98. trehalose transport via PEP:Pyr PTS (TREpts), EC 2.7.1.69
   Phosphoenolpyruvate [cytoplasm] + Trehalose [extracellular] => Pyruvate [cytoplasm] + alpha,alpha-Trehalose 6-phosphate [cytoplasm]
   Genes: (ERR1204058.contigs.RAST.CDS.3108 or ERR1204058.contigs.RAST.CDS.2132) and unknown gene and (ERR1204058.contigs.RAST.CDS.3061 or ERR1204058.contigs.RAST.CDS.2131 or ERR1204058.contigs.RAST.CDS.334 or ERR1204058.contigs.RAST.CDS.3109) and unknown gene
   MetaNetX MNXR5126

99. Tetradecanoate transport via proton symport (TTDCAt2)
   H+ [extracellular] + tetradecanoate (n-C14:0) [extracellular] => H+ [cytoplasm] + tetradecanoate (n-C14:0) [cytoplasm]
   MetaNetX MNXR5159

100. L-tyrosine reversible transport via proton symport (TYRt2r)
   H+ [extracellular] + L-tyrosine [extracellular] <=> H+ [cytoplasm] + L-tyrosine [cytoplasm]
   MetaNetX MNXR5180

101. uracil transport in via proton symport reversible (URAt2r)
   H+ [extracellular] + uracil [extracellular] <=> H+ [cytoplasm] + uracil [cytoplasm]
   Genes: ERR1204058.contigs.RAST.CDS.2824
   MetaNetX MNXR5294

102. L-valine transport via ABC system (VALabc)
   ATP [cytoplasm] + H2O [cytoplasm] + L-valine [extracellular] => ADP [cytoplasm] + H+ [cytoplasm] + phosphate [cytoplasm] + L-valine [cytoplasm]
   Genes: ERR1204058.contigs.RAST.CDS.3209 or ERR1204058.contigs.RAST.CDS.3213 or ERR1204058.contigs.RAST.CDS.3211 or ERR1204058.contigs.RAST.CDS.3210 or ERR1204058.contigs.RAST.CDS.3212
   MetaNetX MNXR5322

103. L-valine reversible transport via proton symport (VALt2r)
   H+ [extracellular] + L-valine [extracellular] <=> H+ [cytoplasm] + L-valine [cytoplasm]
   Genes: ERR1204058.contigs.RAST.CDS.784
   MetaNetX MNXR5323

104. D-xylose transport via ABC system (XYLabc)
   ATP [cytoplasm] + H2O [cytoplasm] + aldehydo-D-xylose [extracellular] => ADP [cytoplasm] + H+ [cytoplasm] + phosphate [cytoplasm] + aldehydo-D-xylose [cytoplasm]
   Genes: unknown gene and ERR1204058.contigs.RAST.CDS.966 and unknown gene
   MetaNetX MNXR79874

105. D-Xylose Reversible Transport (XYLt)
   aldehydo-D-xylose [extracellular] <=> aldehydo-D-xylose [cytoplasm]
   Genes: ERR1204058.contigs.RAST.CDS.169
   MetaNetX MNXR105270

106. Major Facilitator (Mfs) Tcdb:2.A.18.6.3 (r1144)
   L-glutamate [extracellular] + Sodium [extracellular] => L-glutamate [cytoplasm] + Sodium [cytoplasm]
   Genes: ERR1204058.contigs.RAST.CDS.3299

107. Major Facilitator(MFS) TCDB:2.A.1.14.6 (r2137)
   Chloride [extracellular] <=> Chloride [cytoplasm]
   MetaNetX MNXR1218

108. Copper transport via ABC system (Cuabc), EC 3.6.3.4
   ATP [cytoplasm] + Cu2+ [extracellular] + H2O [cytoplasm] => ADP [cytoplasm] + Cu2+ [cytoplasm] + H+ [cytoplasm] + phosphate [cytoplasm]
   Genes: ERR1204058.contigs.RAST.CDS.3547 or ERR1204058.contigs.RAST.CDS.619 or ERR1204058.contigs.RAST.CDS.2025 or ERR1204058.contigs.RAST.CDS.222
   MetaNetX MNXR19990

109. Copper export via ATPase (Cut1), EC 3.6.3, 3.6.3.4
   ATP [cytoplasm] + Cu2+ [cytoplasm] + H2O [cytoplasm] => ADP [cytoplasm] + Cu2+ [extracellular] + H+ [cytoplasm] + phosphate [cytoplasm]
   Genes: ERR1204058.contigs.RAST.CDS.3547 or ERR1204058.contigs.RAST.CDS.2025 or ERR1204058.contigs.RAST.CDS.619 or ERR1204058.contigs.RAST.CDS.222
   MetaNetX MNXR19990

110. potassium transport via uniport reversible (facilitated diffusion) (Kt1r)
   potassium [extracellular] <=> potassium [cytoplasm]
   MetaNetX MNXR3189

111. potassium proton antiporter irreversible (Kt3)
   H+ [extracellular] + potassium [cytoplasm] => H+ [cytoplasm] + potassium [extracellular]
   Genes: ERR1204058.contigs.RAST.CDS.3301 or ERR1204058.contigs.RAST.CDS.3087 or ERR1204058.contigs.RAST.CDS.3086 or ERR1204058.contigs.RAST.CDS.3300

112. Zinc transport out via antiport (ZN2t4)
   H+ [extracellular] + potassium [extracellular] + Zinc [cytoplasm] <=> H+ [cytoplasm] + potassium [cytoplasm] + Zinc [extracellular]
   MetaNetX MNXR27629

113. D-ribose transport out via ABC system (RIBABCte)
   ATP [cytoplasm] + H2O [cytoplasm] + D-ribose [cytoplasm] => ADP [cytoplasm] + H+ [cytoplasm] + phosphate [cytoplasm] + D-ribose [extracellular]
   Genes: unknown gene and (ERR1204058.contigs.RAST.CDS.1791 or ERR1204058.contigs.RAST.CDS.3292) and (ERR1204058.contigs.RAST.CDS.2563 or ERR1204058.contigs.RAST.CDS.3288 or ERR1204058.contigs.RAST.CDS.3293) and ERR1204058.contigs.RAST.CDS.3291
   MetaNetX MNXR69860

114. D-ribose transport via ABC system (RIBabc), EC 3.6.3.17
   ATP [cytoplasm] + H2O [cytoplasm] + D-ribose [extracellular] => ADP [cytoplasm] + H+ [cytoplasm] + phosphate [cytoplasm] + D-ribose [cytoplasm]
   Genes: (ERR1204058.contigs.RAST.CDS.1791 or ERR1204058.contigs.RAST.CDS.3292) and (ERR1204058.contigs.RAST.CDS.2563 or ERR1204058.contigs.RAST.CDS.3293 or ERR1204058.contigs.RAST.CDS.3288) and ERR1204058.contigs.RAST.CDS.3291 and unknown gene
   MetaNetX MNXR69860